Target: Col6a2
Organism: Rattus norvegicus (translated from human by orthology)
Identifier: A0A8I5Y5R7

Regulation collected from pathway and interaction resources:
- Smad7 represses transcription of Col6a2 [TFactS; PMID 11279127]